One subsystem of EMBL GEMs Moraxella cuniculi DSM 21768, a genome-scale metabolic model of Moraxella cuniculi DSM 21768: 14 reactions and 3 genes.
The model file names no subsystems; reactions are grouped by the subsystem or pathway that their identifiers have in BiGG, VMH, KEGG or MetaCyc, so a group may be only a fragment of its pathway.

reaction | equation | compartment | EC | gene rule | PMID
3-methylbutanoic acid transport via diffusion (extracellular to periplasm) | 3-Methylbutanoic acid [extracellular space] ⇌ 3-Methylbutanoic acid [periplasm] | several | - | WP_076554948.1 or WP_076555801.1 | -
Benzoate transport via diffusion (extracellular to periplasm) | Benzoate [extracellular space] ⇌ Benzoate [periplasm] | several | - | WP_076554948.1 or WP_076555801.1 | -
CHOLS LPAREN ex RPAREN | Choline sulfate [extracellular space] ⇌ Choline sulfate [periplasm] | several | - | WP_076554699.1 | -
Cromate transport via diffusion (extracellular to periplasm) | Chromate [extracellular space] ⇌ Chromate [periplasm] | several | - | WP_076554948.1 or WP_076555801.1 | -
Fe-enterobactin transport via ton system (extracellular) | Fe-enterobactin [extracellular space] + H+ [periplasm] → H+ [cytosol] + Fe-enterobactin [periplasm] | several | - | - | -
Guanine transport via diffusion (extracellular to periplasm) | Guanine [extracellular space] ⇌ Guanine [periplasm] | several | - | WP_076554948.1 or WP_076555801.1 | -
4-hydroxyphenylacetate transport via diffusion (extracellular to periplasm) | 4-Hydroxyphenylacetate [extracellular space] ⇌ 4-Hydroxyphenylacetate [periplasm] | several | - | - | -
KDO(2)-lipid IV A transport via vector (periplasm to extracellular) | KDO(2)-lipid IV(A) [periplasm] → KDO(2)-lipid IV(A) [extracellular space] | several | - | - | -
Oxalate:Formate antiporter (extracellular to periplasm) | Oxalate [extracellular space] ⇌ Oxalate [periplasm] | several | - | WP_076554948.1 or WP_076555801.1 | -
Protoheme transport irreversible out via diffusion (periplasm to extracellular) | Protoheme [periplasm] → Protoheme [extracellular space] | several | - | - | -
Salmochelin S4 Fe III transport via ton system extracellular | H+ [periplasm] + Salmochelin-S4-Fe-III [extracellular space] → H+ [cytosol] + Salmochelin-S4-Fe-III [periplasm] | several | - | - | -
Toluene  outer membrane porin transport | Toluene [extracellular space] ⇌ Toluene [periplasm] | several | - | WP_076554948.1 or WP_076555801.1 | -
Vanillin transport via diffusion  extracellular to periplasm | Vanillin [extracellular space] ⇌ Vanillin [periplasm] | several | - | - | -
Vanillate transport via diffusion  extracellular to periplasm | Vanillate [extracellular space] ⇌ Vanillate [periplasm] | several | - | - | -

Subsystem: Transport, Outer Membrane